Organism: Natrinema salifodinae. Proteins placed by automatic annotation (unreviewed entries).

Sub-pathway: UDP-N-acetyl-alpha-D-glucosamine from N-acetyl-alpha-D-glucosamine 1-phosphate
Step 1 of 1: UDP-N-acetylglucosamine diphosphorylase (EC 2.7.7.23); glucosamine-1-phosphate N-acetyltransferase (EC 2.3.1.157). Genes: SAMN05216285_0333 (A0A1I0M3J0)
  N-acetyl-alpha-D-glucosamine 1-phosphate + UTP + H(+) = UDP-N-acetyl-alpha-D-glucosamine + diphosphate [RHEA:13509]
  alpha-D-glucosamine 1-phosphate + acetyl-CoA = N-acetyl-alpha-D-glucosamine 1-phosphate + CoA + H(+) [RHEA:13725]

Pathway: UDP-N-acetyl-alpha-D-glucosamine biosynthesis (nucleotide-sugar biosynthesis) in Natrinema salifodinae.
